Mycobactin biosynthesis in Streptomyces pratensis ATCC 33331

Class: Siderophore biosynthesis. Proteins placed by automatic annotation (unreviewed entries).

Other members. Genes: Sfla_1557 (A0A8D3WE53), Sfla_4105 (A0A8D4BCQ2)
